Translation factors in Altererythrobacter epoxidivorans CGMCC 1.7731

Genome GCF_001281485.1 (Alphaproteobacteria); 11 of 21 orthologous groups present.

- TufA, Translation elongation factor EF-Tu, a GTPase (COG0050): AMC99_RS07555 (WP_061924931.1, 396 aa)
- Pth, Peptidyl-tRNA hydrolase (COG0193; EC 3.1.1.29): AMC99_RS05370 (WP_061923791.1, 189 aa)
  an N-acyl-L-alpha-aminoacyl-tRNA + H2O = an N-acyl-L-amino acid + a tRNA + H(+)
- PrfA, Protein chain release factor RF1 (COG0216): AMC99_RS13545 (WP_061927373.1, 355 aa)
- Efp, Translation elongation factor P (EF-P)/translation initiation factor 5A (eIF-5A) (COG0231): AMC99_RS04825 (WP_061923532.1, 187 aa)
- Tsf, Translation elongation factor EF-Ts (COG0264): AMC99_RS03340 (WP_061922752.1, 308 aa)
- InfC, Translation initiation factor IF-3 (COG0290): AMC99_RS02190 (WP_061922225.1, 172 aa)
- InfA, Translation initiation factor IF-1 (COG0361): AMC99_RS03030 (WP_061922613.1, 88 aa)
- FusA, Translation elongation factor EF-G, a GTPase (COG0480): AMC99_RS07560 (WP_061924933.1, 710 aa)
- InfB, Translation initiation factor IF-2, a GTPase (COG0532): AMC99_RS08215 (WP_061925271.1, 842 aa)
- PrfB, Protein chain release factor PrfB (COG1186): AMC99_RS06200 (WP_061924231.1, 375 aa), AMC99_RS11440 (WP_061926666.1, 138 aa)
- PrfC, Peptide chain release factor RF-3 (COG4108): AMC99_RS13185 (WP_061927234.1, 518 aa)
Not found in this genome: SUI1 (COG0023), SUI2 (COG1093), GCD2 (COG1184), eRF1 (COG1503), GCD7 (COG1601), TIF6 (COG1976), EFB1 (COG2092), SelB (COG3276), TEF1 (COG5256), GCD11 (COG5257)
